# Integrated stress response (ISR) signaling pathway - Vallitalea guaymasensis
KEGG pathway vgu04156
Organism: Vallitalea guaymasensis (Prokaryotes > Bacteria > Clostridia > Vallitalea)
Projected from a reference pathway through KEGG orthologs, so not all of it need apply to this organism.
Class: Cellular Processes > Cell growth and death

[Genes]
* htpG (HYG85_04410): molecular chaperone HtpG [K04079]
* HYG85_01330: tRNA-Met [K14230]
* HYG85_10770: tRNA-Met [K14230]
* HYG85_11340: tRNA-Met [K14230]
* HYG85_11395: tRNA-Met [K14230]
* HYG85_15345: tRNA-Ile [K14230]
* dnaK (HYG85_19580): molecular chaperone DnaK [K04043]
* groL (HYG85_01090): chaperonin GroEL [K04077; EC 5.6.1.7]
